Pathway: Steroid biosynthesis - Cyanidioschyzon merolae
KEGG pathway cme00100
Organism: Cyanidioschyzon merolae (Eukaryotes > Plants > Red algae > Bangiophyceae)
Genes are placed on KEGG's reference pathway by orthology. The organism may not use every step.
Class: Metabolism > Lipid metabolism

Reactions
- (S)-2,3-Epoxysqualene <=> Cycloartenol (R03200, EC 5.4.99.8). Catalysed by cycloartenol synthase: CYME_CMJ009C.
- Cycloartenol => 24-Methylidenecycloartanol. Cycloartenol + S-Adenosyl-L-methionine <=> 24-Methylidenecycloartanol + S-Adenosyl-L-homocysteine (R07481, EC 2.1.1.41). Catalysed by sterol 24-C-methyltransferase: CYME_CMP275C.
- Cycloeucalenol <=> Obtusifoliol (R03775, EC 5.5.1.9). Catalysed by cycloeucalenol cycloisomerase: CYME_CMO369C.
- Obtusifoliol => 4alpha-Methyl-5alpha-ergosta-8,14,24(28)-trien-3beta-ol. Obtusifoliol + 3 [Reduced NADPH---hemoprotein reductase] + 3 Oxygen <=> 4alpha-Methyl-5alpha-ergosta-8,14,24(28)-trien-3beta-ol + Formate + 3 [Oxidized NADPH---hemoprotein reductase] + 4 H2O (R05731, EC 1.14.14.154). Catalysed by sterol 14alpha-demethylase: CYME_CMS319C.
- 24-Ethylidenelophenol => 4alpha-Carboxy-stigmasta-7,24(24(1))-dien-3beta-ol. 24-Ethylidenelophenol + 6 Ferrocytochrome b5 + 3 Oxygen + 6 H+ <=> 4alpha-Carboxy-stigmasta-7,24(24(1))-dien-3beta-ol + 6 Ferricytochrome b5 + 4 H2O (R12379, EC 1.14.18.11). Catalysed by plant 4alpha-monomethylsterol monooxygenase: CYME_CMM277C.
- Delta7-Avenasterol => 5-Dehydroavenasterol. Delta7-Avenasterol + 2 Ferrocytochrome b5 + Oxygen + 2 H+ <=> 5-Dehydroavenasterol + 2 Ferricytochrome b5 + 2 H2O (R07486, EC 1.14.19.20). Catalysed by Delta7-sterol 5-desaturase: CYME_CMC055C.
- 24-Methylenelophenol => 3beta-Hydroxyergosta-7,24(24(1))-dien-4alpha-carboxylate. 24-Methylenelophenol + 6 Ferrocytochrome b5 + 3 Oxygen + 6 H+ <=> 3beta-Hydroxyergosta-7,24(24(1))-dien-4alpha-carboxylate + 6 Ferricytochrome b5 + 4 H2O (R12378, EC 1.14.18.11). Catalysed by plant 4alpha-monomethylsterol monooxygenase: CYME_CMM277C.
- Episterol => 5-Dehydroepisterol. Episterol + 2 Ferrocytochrome b5 + Oxygen + 2 H+ <=> 5-Dehydroepisterol + 2 Ferricytochrome b5 + 2 H2O (R07491, EC 1.14.19.20). Catalysed by Delta7-sterol 5-desaturase: CYME_CMC055C.
- trans,trans-Farnesyl diphosphate => Presqualene diphosphate. 2 trans,trans-Farnesyl diphosphate <=> Diphosphate + Presqualene diphosphate (R00702, EC 2.5.1.21). Catalysed by farnesyl-diphosphate farnesyltransferase: CYME_CMG178C.
- Presqualene diphosphate => Squalene. Presqualene diphosphate + NADPH + H+ <=> Diphosphate + Squalene + NADP+ (R02872, EC 2.5.1.21). Catalysed by farnesyl-diphosphate farnesyltransferase: CYME_CMG178C.
- Squalene => (S)-2,3-Epoxysqualene. Squalene + Oxygen + [Reduced NADPH---hemoprotein reductase] <=> (S)-2,3-Epoxysqualene + [Oxidized NADPH---hemoprotein reductase] + H2O (R02874, EC 1.14.14.17). Catalysed by squalene monooxygenase: CYME_CMH256C.
- Lanosterol => 4,4-Dimethyl-5alpha-cholesta-8,14,24-trien-3beta-ol. Lanosterol + 3 [Reduced NADPH---hemoprotein reductase] + 3 Oxygen <=> 4,4-Dimethyl-5alpha-cholesta-8,14,24-trien-3beta-ol + Formate + 3 [Oxidized NADPH---hemoprotein reductase] + 4 H2O (R05640, EC 1.14.14.154). Catalysed by sterol 14alpha-demethylase: CYME_CMS319C.
- 4alpha-Methylzymosterol-4-carboxylate => 3-Keto-4-methylzymosterol. 4alpha-Methylzymosterol-4-carboxylate + NADP+ <=> 3-Keto-4-methylzymosterol + NADPH + H+ + CO2 (R07494, EC 1.1.1.170). Catalysed by sterol-4alpha-carboxylate 3-dehydrogenase (decarboxylating): CYME_CMP217C.
- 4alpha-Carboxy-5alpha-cholesta-8,24-dien-3beta-ol => Zymosterone. 4alpha-Carboxy-5alpha-cholesta-8,24-dien-3beta-ol + NADP+ <=> Zymosterone + NADPH + H+ + CO2 (R12404, EC 1.1.1.170). Catalysed by sterol-4alpha-carboxylate 3-dehydrogenase (decarboxylating): CYME_CMP217C.
- Zymosterol => Fecosterol. S-Adenosyl-L-methionine + Zymosterol <=> S-Adenosyl-L-homocysteine + Fecosterol (R04427, EC 2.1.1.41). Catalysed by sterol 24-C-methyltransferase: CYME_CMP275C.
- Lathosterol => 7-Dehydrocholesterol. Lathosterol + 2 Ferrocytochrome b5 + Oxygen + 2 H+ <=> 7-Dehydrocholesterol + 2 Ferricytochrome b5 + 2 H2O (R07215, EC 1.14.19.20). Catalysed by Delta7-sterol 5-desaturase: CYME_CMC055C.
- Episterol => 5,7,24(28)-Ergostatrienol. Episterol + 2 Ferrocytochrome b5 + Oxygen + 2 H+ <=> 5,7,24(28)-Ergostatrienol + 2 Ferricytochrome b5 + 2 H2O (R07505). Catalysed by Delta7-sterol 5-desaturase: CYME_CMC055C.
- Lanosterol => 4,4-Dimethyl-5alpha-cholesta-8,14,24-trien-3beta-ol. Lanosterol + 6 Reduced ferredoxin + 6 H+ + 3 Oxygen <=> 4,4-Dimethyl-5alpha-cholesta-8,14,24-trien-3beta-ol + Formate + 6 Oxidized ferredoxin + 4 H2O (R12323, EC 1.14.15.36). Catalysed by sterol 14alpha-demethylase: CYME_CMS319C.
- Cholesterol <=> Cholesterol ester. Acyl-CoA + Cholesterol <=> CoA + Cholesterol ester (R01461, EC 2.3.1.26). Catalysed by sterol O-acyltransferase: CYME_CME100C.
- Cholesterol ester => Cholesterol. Cholesterol ester + H2O <=> Cholesterol + Fatty acid (R01462, EC 3.1.1.13). Catalysed by TAG lipase / steryl ester hydrolase / phospholipase A2 / LPA acyltransferase: CYME_CMJ049C.

Compounds on the reference map, across all species
Cholesterol; trans,trans-Farnesyl diphosphate; Squalene; (S)-2,3-Epoxysqualene; 7-Dehydrocholesterol; Lathosterol; Calcidiol; Calcitriol; Ergosterol; Lanosterol; beta-Sitosterol; Campesterol; Desmosterol; Cycloartenol; Obtusifoliol; Cycloeucalenol; Cholesterol ester; Presqualene diphosphate; 5alpha-Cholest-8-en-3beta-ol; Fecosterol; 4alpha-Methylzymosterol; 7-Dehydrodesmosterol; 14-Demethyllanosterol; 24,25-Dihydrolanosterol; Zymosterol; 5alpha-Cholesta-7,24-dien-3beta-ol; Ergosta-5,7,22,24(28)-tetraen-3beta-ol; Vitamin D2; Stigmasterol; Vitamin D3; Secalciferol; Brassicasterol; Isofucosterol; 24-Methylidenecycloartanol; 4,4-Dimethyl-5alpha-cholesta-8,14,24-trien-3beta-ol; 4alpha-Methyl-5alpha-ergosta-8,14,24(28)-trien-3beta-ol; 24-Methylenelophenol; 24-Ethylidenelophenol; 4alpha-Methylfecosterol; Episterol; 5-Dehydroepisterol; 24-Methylenecholesterol; Delta7-Avenasterol; 5-Dehydroavenasterol; 4alpha-Methylzymosterol-4-carboxylate; 3-Keto-4-methylzymosterol; 4,4-Dimethyl-5alpha-cholesta-8-en-3beta-ol; Calcitetrol; 24-epi-Campesterol; 4alpha-Carboxy-5alpha-cholesta-8,24-dien-3beta-ol; 3beta-Hydroxy-4beta,14alpha-dimethyl-9beta,19-cyclo-5alpha-ergost-24(24(1))-en-4alpha-carboxylate; 3beta-Hydroxyergosta-7,24(24(1))-dien-4alpha-carboxylate; 4alpha-Carboxy-stigmasta-7,24(24(1))-dien-3beta-ol; Cycloeucalenone; Episterone; Avenastenone; Zymosterone

Related pathways
- Terpenoid backbone biosynthesis
